CDP-diacylglycerol biosynthesis II

Organism: Zea mays
Source: CornCyc table of 20230103 (computationally predicted pathway/genome database)

Identifier: PWY0-1319
Pathway class: CDP-diacylglycerol Biosynthesis
Part of: phosphatidylglycerol biosynthesis I (plastidic)
Linked pathways: glycerone phosphate -> glycolysis I (from glucose 6-phosphate); a CDP-diacylglycerol -> cardiolipin biosynthesis I -> phosphatidylserine and phosphatidylethanolamine biosynthesis I
Evidence in the reference record: experimental

Summary (from the reference record of this pathway):
This pathway occurs in the plastid. It supplies CDP-diacylglycerol for phosphatidylglycerol biosynthesis. Plastid envelop and thylakoid membranes are predominated by glycolipids. Phosphatidylglycerol is the the only phospholipid found in chloroplast thylakoids, and is critical for the structural and functional integrity of the thylakoid membranes. Note that this pathway is different from CDP-diacylglycerol biosynthesis I. For the two acyl transfer reactions, the acyl donors are acyl-ACP, not acyl-CoA. In this pathway, phosphatidylglycerol is assembled de novo from the newly synthesized fatty acids (acyl-ACPs) within the plastid. It is also referred as the prokaryotic pathway. In Arabidopsis, this pathway accounts for about 85% of phosphatidylglycerol in the plastid.

Reactions in order:
1. glycerone phosphate + NAD(P)H + H+ => sn-glycerol 3-phosphate + NAD(P)+ (EC 1.1.1.94; GLYC3PDEHYDROGBIOSYN-RXN)
   no enzyme is linked to this step in the database
2. an acyl-[acyl-carrier protein] + sn-glycerol 3-phosphate => a 2-lysophosphatidate + a soluble [acyl-carrier protein] (EC 2.3.1.15; RXN-10462)
   enzyme: acyl-acp:sn-glycerol-3-phosphate 1-O-acyltransferase, encoded by Zm00001eb005110, Zm00001eb025080, Zm00001eb048150, Zm00001eb056370, Zm00001eb063420, Zm00001eb115970, Zm00001eb127520, Zm00001eb136910, Zm00001eb147550, Zm00001eb159140, Zm00001eb173160, Zm00001eb224960, Zm00001eb289580, Zm00001eb323170, Zm00001eb347840, Zm00001eb351250, Zm00001eb358940, Zm00001eb396350
3. a 2-lysophosphatidate + an acyl-[acyl-carrier protein] => a phosphatidate + a soluble [acyl-carrier protein] (EC 2.3.1.51; 1-ACYLGLYCEROL-3-P-ACYLTRANSFER-RXN)
   no enzyme is linked to this step in the database
4. CTP + a phosphatidate + H+ => a CDP-diacylglycerol + diphosphate (EC 2.7.7.41; CDPDIGLYSYN-RXN)
   enzyme: CTP:phosphatidate cytidyltransferase, encoded by Zm00001eb098040, Zm00001eb152600, Zm00001eb201720, Zm00001eb208740, Zm00001eb230950, Zm00001eb370580

Genes (24): Zm00001eb005110, Zm00001eb025080, Zm00001eb048150, Zm00001eb056370, Zm00001eb063420, Zm00001eb115970, Zm00001eb127520, Zm00001eb136910, Zm00001eb147550, Zm00001eb159140, Zm00001eb173160, Zm00001eb224960, Zm00001eb289580, Zm00001eb323170, Zm00001eb347840, Zm00001eb351250, Zm00001eb358940, Zm00001eb396350, Zm00001eb098040, Zm00001eb152600, Zm00001eb201720, Zm00001eb208740, Zm00001eb230950, Zm00001eb370580
